FAD biosynthesis in Thalassolituus maritimus

Class: Cofactor biosynthesis. Proteins placed by automatic annotation (unreviewed entries).

Sub-pathway: FAD from FMN
Step 1 of 1: FAD synthase (EC 2.7.7.2); riboflavin kinase (EC 2.7.1.26). Genes: SAMN05421686_10170 (A0A1N7IWC7)
  FMN + ATP + H(+) = FAD + diphosphate [RHEA:17237]
  riboflavin + ATP = FMN + ADP + H(+) [RHEA:14357]
